Organism: Cucumis sativus
Source: MapMan bin assignment (MapMan store resource 536)

Enzyme MurE (1):
csav3_5g002730

D-alanine:D-alanine ligase (1):
csav3_3g033280

MapMan bin: Cell division > plastid division > plastidic peptidoglycan system > UDP-N-acetylmuramic acid pentapeptide formation
Identifier: 13.5.5.2
Parent bin: Cell division > plastid division > plastidic peptidoglycan system
Child terms with annotated genes: Cell division > plastid division > plastidic peptidoglycan system > UDP-N-acetylmuramic acid pentapeptide formation > enzyme MurE (1); Cell division > plastid division > plastidic peptidoglycan system > UDP-N-acetylmuramic acid pentapeptide formation > D-alanine:D-alanine ligase (DDL) (1)
